Pathway: PD-L1 expression and PD-1 checkpoint pathway in cancer - Tupaia chinensis (Chinese tree shrew)
KEGG pathway tup05235
Organism: Tupaia chinensis (Chinese tree shrew) (Eukaryotes > Animals > Mammals > Scandentia)
Genes are placed on KEGG's reference pathway by orthology. The organism may not use every step.
Class: Human Diseases > Cancer: overview

Programmed cell death 1 (PD1) and its ligand (PDL1) are key regulatory physiological immune checkpoints that maintain self-tolerance in the organism by regulating the degree of activation of T and B  cells amongst other immune cell types. In solid tumors, the PD-1/PD-L1 inhibitory pathway can be (mis-)used to silence the immune system by increasing the expression of PD-L1 on the tumor cell surface. Up-regulation of PD-L1 is caused by activation of pro-survival pathways MAPK and PI3K/Akt as well as transcriptional factors HIF-1, STAT3 and NF-kappa B. The MAPK and PI3K signalling pathways are activated by gene mutations and growth factors. PD-L1 on tumor cells may then engage the PD-1 receptors resulting in suppression of T-cell mediated immune response. Therapeutic antibodies blocking the PD-1/PD-L1 pathway by targeting PD-L1 or PD-1 are highly effective in rescuing T cell anti-tumor effector functions.

[Interactions and regulation (reference wiring, genes placed by orthology)]
- HIF1A induces expression of CD274.
- EGF activates EGFR.
- EGFR activates HRAS/KRAS/NRAS and PIK3CA group (PIK3CA, PIK3CD, PIK3CB, PIK3R2, PIK3R3, PIK3R1, 106736453 [PIK3CA_B_D]).
- PIK3CA group activates Phosphatidylinositol-3,4,5-trisphosphate.
- Phosphatidylinositol-3,4,5-trisphosphate activates AKT2/AKT3/AKT1.
- AKT2/AKT3/AKT1 activates CHUK/IKBKB/IKBKG by phosphorylation.
- AKT2/AKT3/AKT1 indirectly activates MTOR.
- MTOR activates RPS6KB2/RPS6KB1 by phosphorylation.
- CHUK/IKBKB/IKBKG phosphorylates NFKBIB/NFKBIA/NFKBIE.
- NFKBIB/NFKBIA/NFKBIE dissociates from NFKB1/RELA.
- NFKB1/RELA induces expression of CD274.
- HRAS/KRAS/NRAS activates RAF1.
- RAF1 activates MAP2K1/MAP2K2 by phosphorylation.
- MAP2K1/MAP2K2 activates MAPK3/MAPK1 by phosphorylation.
- MAPK3/MAPK1 activates FOS/JUN.
- FOS/JUN induces expression of CD274.
- EML4/ALK activates HRAS/KRAS/NRAS and PIK3CA group.
- PTEN has lost its interaction with Phosphatidylinositol-3,4,5-trisphosphate.
- IFNG activates IFNGR1/IFNGR2.
- IFNGR1/IFNGR2 activates HRAS/KRAS/NRAS, PIK3CA group and JAK1/JAK2.
- JAK1/JAK2 activates STAT1/STAT3 by phosphorylation.
- STAT1/STAT3 induces expression of CD274.
- TLR2/TLR4/TLR9 activates the complex of MYD88 + TIRAP and the complex of TICAM1 + TICAM2.
- The complex of MYD88 + TIRAP indirectly activates TRAF6.
- TRAF6 indirectly activates MAP2K1/MAP2K2.
- MAPK3/MAPK1 activates NFATC1/NFATC2/NFATC3.
- NFATC1/NFATC2/NFATC3 induces expression of CD274.
- The complex of TICAM1 + TICAM2 indirectly activates CHUK/IKBKB/IKBKG.
- NFKB1/RELA dissociates from NFKBIB/NFKBIA/NFKBIE.
- CD274 activates PDCD1.
- PDCD1 binds PTPN6/PTPN11/102498455 [PTPN11].
- PTPN6/PTPN11/102498455 [PTPN11] indirectly induces expression of BATF2/BATF/BATF3.
- PTPN6/PTPN11/102498455 [PTPN11] indirectly inhibits CSNK2A1/CSNK2A2/CSNK2B.
- PTPN6/PTPN11/102498455 [PTPN11] inhibits PRKCQ.
- PTPN6/PTPN11/102498455 [PTPN11] inhibits PIK3CA group, ZAP70 and MAPK3/MAPK1 by dephosphorylation.
- CSNK2A1/CSNK2A2/CSNK2B inhibits PTEN.
- PTEN inhibits Phosphatidylinositol-3,4,5-trisphosphate by dephosphorylation.
- ZAP70 activates LAT by phosphorylation.
- LAT binds PLCG1.
- PLCG1 activates D-myo-Inositol 1,4,5-trisphosphate and Diacylglycerol.
- Diacylglycerol activates RASGRP1.
- RASGRP1 activates HRAS/KRAS/NRAS.
- MAPK3/MAPK1 activates FOS/JUN by phosphorylation.
- AKT2/AKT3/AKT1 activates JUN.
- JUN activates FOS/JUN.
- PRKCQ activates NFKB1/RELA.
- CD4 binds LCK.
- LCK activates ZAP70 by phosphorylation.
- The complex of 102481630 [TRBV] group (102481630 [TRBV], 102483735 [TRBV], 102485402 [TRBV], 102486266 [TRBV]) + 102468690 [TRAV]/102478258 [TRAV]/102498024 [TRAV] + CD247 indirectly activates PIK3CA group.
- The complex of 102481630 [TRBV] group + 102468690 [TRAV]/102478258 [TRAV]/102498024 [TRAV] + CD247 activates MAP3K3.
- MAP3K3 activates MAP2K3 and MAP2K6 by phosphorylation.
- MAP2K6 activates MAPK13 group (MAPK13, MAPK11, MAPK14, MAPK12) by phosphorylation.
- MAP2K3 activates MAPK13 group by phosphorylation.
- Calcium cation activates PPP3CB group (PPP3CB, PPP3CA, PPP3CC, PPP3R1, PPP3R2) and RASGRP1.
- PPP3CB group activates NFATC2/NFATC1/NFATC3 by dephosphorylation.
- CD28 activates PIK3CA group and PRKCQ.

[Genes]
- PIK3CA (102483329): phosphatidylinositol 4,5-bisphosphate 3-kinase catalytic subunit alpha isoform [K00922; EC 2.7.1.153]
- PIK3CD (102500530): phosphatidylinositol-4,5-bisphosphate 3-kinase catalytic subunit delta [K00922; EC 2.7.1.153]
- PIK3CB (102502163): phosphatidylinositol-4,5-bisphosphate 3-kinase catalytic subunit beta [K00922; EC 2.7.1.153]
- 106736453: phosphatidylinositol 4,5-bisphosphate 3-kinase catalytic subunit alpha isoform-like [K00922; EC 2.7.1.153]
- PTEN (102489114): phosphatase and tensin homolog [K01110; EC 3.1.3.16, 3.1.3.48, 3.1.3.67]
- PLCG1 (102469651): phospholipase C gamma 1 [K01116; EC 3.1.4.11]
- NFKB1 (102487413): nuclear factor kappa B subunit 1 [K02580]
- NFKBIB (102496652): NFKB inhibitor beta [K02581]
- PIK3R2 (102469401): phosphoinositide-3-kinase regulatory subunit 2 [K02649]
- PIK3R3 (102484444): phosphoinositide-3-kinase regulatory subunit 3 [K02649]
- PIK3R1 (102484500): phosphoinositide-3-kinase regulatory subunit 1 [K02649]
- HRAS (102493230): HRas proto-oncogene, GTPase [K02833]
- CSNK2A1 (102472736): casein kinase 2 alpha 1 [K03097; EC 2.7.11.1]
- CSNK2A2 (102488078): casein kinase 2 alpha 2 [K03097; EC 2.7.11.1]
- CSNK2B (102470309): casein kinase 2 beta [K03115]
- TRAF6 (102482652): TNF receptor associated factor 6 [K03175; EC 2.3.2.27]
- PPP3CB (102478627): protein phosphatase 3 catalytic subunit beta [K04348; EC 3.1.3.16]
- PPP3CA (102478870): protein phosphatase 3 catalytic subunit alpha [K04348; EC 3.1.3.16]
- PPP3CC (102480885): protein phosphatase 3 catalytic subunit gamma [K04348; EC 3.1.3.16]
- RASGRP1 (102468376): RAS guanyl releasing protein 1 [K04350]
- EGF (102490423): epidermal growth factor [K04357]
- EGFR (102485304): epidermal growth factor receptor [K04361; EC 2.7.10.1]
- RAF1 (102497488): Raf-1 proto-oncogene, serine/threonine kinase [K04366; EC 2.7.11.1]
- MAP2K1 (102476496): mitogen-activated protein kinase kinase 1 [K04368; EC 2.7.12.2]
- MAP2K2 (102483700): mitogen-activated protein kinase kinase 2 [K04369; EC 2.7.12.2]
- MAPK3 (102483057): mitogen-activated protein kinase 3 [K04371; EC 2.7.11.24]
- MAPK1 (102496453): mitogen-activated protein kinase 1 [K04371; EC 2.7.11.24]
- FOS (102491199): Fos proto-oncogene, AP-1 transcription factor subunit [K04379]
- MAP3K3 (102477673): mitogen-activated protein kinase kinase kinase 3 [K04421; EC 2.7.11.25]
- MAP2K3 (102499419): mitogen-activated protein kinase kinase 3 [K04432; EC 2.7.12.2]
- MAP2K6 (102482054): mitogen-activated protein kinase kinase 6 [K04433; EC 2.7.12.2]
- MAPK13 (102481241): mitogen-activated protein kinase 13 [K04441; EC 2.7.11.24]
- MAPK11 (102487603): mitogen-activated protein kinase 11 [K04441; EC 2.7.11.24]
- MAPK14 (102495693): mitogen-activated protein kinase 14 [K04441; EC 2.7.11.24]
- MAPK12 (102501733): mitogen-activated protein kinase 12 [K04441; EC 2.7.11.24]
- NFATC1 (102481120): nuclear factor of activated T-cells 1 [K04446]
- JAK2 (102502106): Janus kinase 2 [K04447; EC 2.7.10.2]
- JUN (102496870): Jun proto-oncogene, AP-1 transcription factor subunit [K04448]
- AKT2 (102472172): AKT serine/threonine kinase 2 [K04456; EC 2.7.11.1]
- AKT3 (102474297): AKT serine/threonine kinase 3 [K04456; EC 2.7.11.1]
- AKT1 (102492771): AKT serine/threonine kinase 1 [K04456; EC 2.7.11.1]
- CHUK (102501308): conserved helix-loop-helix ubiquitous kinase [K04467; EC 2.7.11.10]
- IFNG (102470542): interferon gamma [K04687]
- RPS6KB2 (102475423): ribosomal protein S6 kinase B2 [K04688; EC 2.7.11.1]
- RPS6KB1 (102493152): ribosomal protein S6 kinase B1 [K04688; EC 2.7.11.1]
- STAT3 (102492738): signal transducer and activator of transcription 3 [K04692]
- MYD88 (102499350): myeloid differentiation primary response 88 [K04729]
- NFKBIA (102494635): NFKB inhibitor alpha [K04734]
- RELA (102490451): RELA proto-oncogene, NF-kB subunit [K04735]
- ALK (102492665): ALK tyrosine kinase receptor [K05119; EC 2.7.10.1]
- IFNGR1 (102475588): interferon gamma receptor 1 [K05132]
- IFNGR2 (102481577): interferon gamma receptor 2 [K05133]
- TIRAP (102471752): TIR domain containing adaptor protein [K05403]
- TICAM2 (106735954): TRIF-related adaptor molecule [K05409]
- PTPN6 (102488290): protein tyrosine phosphatase, non-receptor type 6 [K05697; EC 3.1.3.48]
- TICAM1 (102480594): toll like receptor adaptor molecule 1 [K05842]
- LCK (102468526): LCK proto-oncogene, Src family tyrosine kinase [K05856; EC 2.7.10.2]
- NFKBIE (102502502): NFKB inhibitor epsilon [K05872]
- PPP3R1 (102474096): protein phosphatase 3 regulatory subunit B, alpha [K06268]
- PPP3R2 (102478386): protein phosphatase 3 regulatory subunit B, beta [K06268]
- CD3D (102498607): T-cell surface glycoprotein CD3 delta chain [K06450]
- CD3E (102499022): T-cell surface glycoprotein CD3 epsilon chain [K06451]
- CD3G (102498196): T-cell surface glycoprotein CD3 gamma chain [K06452]
- CD247 (102503347): CD3Z antigen, zeta polypeptide [K06453]
- CD4 (102469339): CD4 molecule [K06454]
- CD28 (102483105): CD28 molecule [K06470]
- PDCD1 (102494356): programmed cell death 1 [K06744]
- CD274 (102500862): CD274 molecule [K06745]
- MTOR (102485262): mechanistic target of rapamycin [K07203; EC 2.7.11.1]
- IKBKB (102467954): inhibitor of nuclear factor kappa B kinase subunit beta [K07209; EC 2.7.11.10]
- IKBKG (102476758): inhibitor of nuclear factor kappa B kinase subunit gamma [K07210]
- PTPN11 (102485136): protein tyrosine phosphatase, non-receptor type 11 [K07293; EC 3.1.3.48]
- 102498455: tyrosine-protein phosphatase non-receptor type 11-like [K07293; EC 3.1.3.48]
- ZAP70 (102469719): zeta-chain (TCR) associated protein kinase 70kDa [K07360; EC 2.7.10.2]
- LAT (102501507): linker for activation of T-cells [K07362]
- KRAS (102500069): KRAS proto-oncogene, GTPase [K07827]
- NRAS (102496534): neuroblastoma RAS viral oncogene homolog [K07828]
- HIF1A (102486959): hypoxia inducible factor 1 alpha subunit [K08268]
- BATF2 (102473804): basic leucine zipper ATF-like transcription factor 2 [K09034]
- BATF (102490946): basic leucine zipper ATF-like transcription factor [K09034]
- BATF3 (102492114): basic leucine zipper ATF-like transcription factor 3 [K09034]
- TLR2 (102482498): toll like receptor 2 [K10159]
- TLR4 (102501464): toll like receptor 4 [K10160]
- TLR9 (102500591): toll like receptor 9 [K10161]
- 102468690: T cell receptor alpha chain V region [K10784]
- 102478258: T cell receptor alpha chain V region [K10784]
- 102498024: T cell receptor alpha chain V region [K10784]
- 102481630: T-cell receptor beta chain V region [K10785]
- 102483735: T-cell receptor beta chain V region [K10785]
- 102485402: T-cell receptor beta chain V region [K10785]
- 102486266: T-cell receptor beta chain V region [K10785]
- JAK1 (102471806): Janus kinase 1 [K11217; EC 2.7.10.2]
- STAT1 (102476590): signal transducer and activator of transcription 1 [K11220]
- EML4 (102468371): echinoderm microtubule associated protein like 4 [K15420]
- NFATC2 (102478659): nuclear factor of activated T-cells 2 [K17332]
- NFATC3 (102498127): nuclear factor of activated T-cells 3 [K17333]
- PRKCQ (102498896): protein kinase C theta [K18052; EC 2.7.11.13]
